One subsystem of EMBL GEMs Mycobacterium riyadhense DSM 45176, a genome-scale metabolic model of Mycobacterium riyadhense DSM 45176: 68 reactions and 51 genes.
The model file names no subsystems; reactions are grouped by the subsystem or pathway that their identifiers have in BiGG, VMH, KEGG or MetaCyc, so a group may be only a fragment of its pathway.

1. 2 Phosphoglycolate transport inout via proton symport
   H+ [extracellular space] + 2-Phosphoglycolate [extracellular space] <-> 2-Phosphoglycolate [cytosol] + H+ [cytosol]

2. 5 Methylthio D ribose transport inout via proton symport
   5-Methylthio-D-ribose [extracellular space] + H+ [extracellular space] <-> 5-Methylthio-D-ribose [cytosol] + H+ [cytosol]

3. ACYSBMNt
   Acetyl-cystine-bimane [cytosol] <-> Acetyl-cystine-bimane [extracellular space]

4. L asparagine reversible transport via proton symport
   L-Asparagine [extracellular space] + H+ [extracellular space] <-> L-Asparagine [cytosol] + H+ [cytosol]
   Genes: AADZ78_RS02765

5. Beta Alanine transport in via proton symport
   Beta-Alanine [extracellular space] + H+ [extracellular space] -> Beta-Alanine [cytosol] + H+ [cytosol]
   Genes: WP_085250392.1

6. BMNt
   Bimane [cytosol] <-> Bimane [extracellular space]

7. Calcium transport inout via proton antiporter
   Calcium [cytosol] + H+ [extracellular space] <-> H+ [cytosol] + Calcium [extracellular space]
   Genes: AADZ78_RS11970

8. Cadmium transport out via ABC system, EC 3.6.3.46
   ATP [cytosol] + Cadmium [cytosol] + H2O [cytosol] -> ADP [cytosol] + H+ [cytosol] + Phosphate [cytosol] + Cadmium [extracellular space]
   Genes: AADZ78_RS07375 or ctpC

9. Cadminum transport out via antiport
   Cadmium [cytosol] + H+ [extracellular space] + Potassium [extracellular space] -> H+ [cytosol] + Potassium [cytosol] + Cadmium [extracellular space]
   Genes: AADZ78_RS03035

10. Oligo-cellulose (6) transport via ABC system
   ATP [cytosol] + H2O [cytosol] + Cellulose (n=6 repeating units) [extracellular space] -> ADP [cytosol] + H+ [cytosol] + Phosphate [cytosol] + Cellulose (n=6 repeating units) [cytosol]

11. Choline transport via ABC system
   ATP [cytosol] + H2O [cytosol] + Choline [extracellular space] -> ADP [cytosol] + Choline [cytosol] + H+ [cytosol] + Phosphate [cytosol]
   Genes: AADZ78_RS26190 and AADZ78_RS26195 and AADZ78_RS26200 and AADZ78_RS26205

12. Choline sulfate transport in via ABC system
   ATP [cytosol] + H2O [cytosol] + Choline sulfate [extracellular space] -> ADP [cytosol] + H+ [cytosol] + Phosphate [cytosol] + Choline sulfate [cytosol]

13. Cobalt (Co+2) transport via diffusion (extracellular to cytoplasm)
   Co2+ [cytosol] <-> Co2+ [extracellular space]
   Genes: corA

14. L-carnitine transport via ABC system
   ATP [cytosol] + H2O [cytosol] + L-Carnitine [extracellular space] -> ADP [cytosol] + L-Carnitine [cytosol] + H+ [cytosol] + Phosphate [cytosol]
   Genes: AADZ78_RS26190 and AADZ78_RS26195 and AADZ78_RS26200 and AADZ78_RS26205

15. Cytosine transport in via proton symport
   Cytosine [extracellular space] + H+ [extracellular space] -> Cytosine [cytosol] + H+ [cytosol]

16. D-alanine transport via proton symport
   D-Alanine [extracellular space] + H+ [extracellular space] <-> D-Alanine [cytosol] + H+ [cytosol]
   Genes: AADZ78_RS01395

17. D-serine transport via proton symport
   H+ [extracellular space] + D-Serine [extracellular space] <-> H+ [cytosol] + D-Serine [cytosol]
   Genes: AADZ78_RS01395

18. DTMP transport inout via proton symport
   DTMP [extracellular space] + H+ [extracellular space] <-> DTMP [cytosol] + H+ [cytosol]

19. Ethanolamine transport inout via proton symport
   Ethanolamine [extracellular space] + H+ [extracellular space] -> Ethanolamine [cytosol] + H+ [cytosol]
   Genes: WP_085252744.1

20. Iron (II) transport via ABC system
   ATP [cytosol] + H2O [cytosol] + Fe2+ [extracellular space] -> ADP [cytosol] + Fe2+ [cytosol] + H+ [cytosol] + Phosphate [cytosol]
   Genes: era or (AADZ78_RS19220 and AADZ78_RS19225)

21. Iron (III) transport via ABC system, EC 3.6.3.30
   ATP [cytosol] + H2O [cytosol] + Fe3+ [extracellular space] -> ADP [cytosol] + Fe3+ [cytosol] + H+ [cytosol] + Phosphate [cytosol]
   Genes: AADZ78_RS19220 and AADZ78_RS19225

22. Folate transport via proton simport
   H+ [extracellular space] + Folate [extracellular space] <-> H+ [cytosol] + Folate [cytosol]

23. Formate transport in via proton symport
   Formate [extracellular space] + H+ [extracellular space] -> Formate [cytosol] + H+ [cytosol]
   Genes: AADZ78_RS15005

24. D galactose transport in via proton symport
   D-Galactose [extracellular space] + H+ [extracellular space] -> D-Galactose [cytosol] + H+ [cytosol]
   Genes: AADZ78_RS05870

25. D-glucose transport via ABC system, EC 3.6.3.17
   ATP [cytosol] + H2O [cytosol] + D-Glucose [extracellular space] -> ADP [cytosol] + D-Glucose [cytosol] + H+ [cytosol] + Phosphate [cytosol]
   Genes: WP_085251253.1 and AADZ78_RS20095 and AADZ78_RS20105

26. Glucan transport via ATP transporter
   ATP [cytosol] + H2O [cytosol] + Beta-1,3/1,4-glucan (Barley, n=6, Glc beta1->3,4 Glc) [extracellular space] -> ADP [cytosol] + H+ [cytosol] + Phosphate [cytosol] + Beta-1,3/1,4-glucan (Barley, n=6, Glc beta1->3,4 Glc) [cytosol]

27. Glucan transport via ATP transporter
   ATP [cytosol] + H2O [cytosol] + Beta-1,3/1,4-glucan (Barley, n=4, Glc beta1->3,4 Glc) [extracellular space] -> ADP [cytosol] + H+ [cytosol] + Phosphate [cytosol] + Beta-1,3/1,4-glucan (Barley, n=4, Glc beta1->3,4 Glc) [cytosol]

28. Glycine betaine transport via ABC system
   ATP [cytosol] + H2O [cytosol] + Glycine betaine [extracellular space] -> ADP [cytosol] + Glycine betaine [cytosol] + H+ [cytosol] + Phosphate [cytosol]
   Genes: AADZ78_RS26190 and AADZ78_RS26195 and AADZ78_RS26200 and AADZ78_RS26205

29. Glycine betaine transport via proton symport, reversible
   Glycine betaine [extracellular space] + H+ [extracellular space] <-> Glycine betaine [cytosol] + H+ [cytosol]

30. Sn-Glycerol 3-phosphate transport via ABC system, EC 3.6.3.20
   ATP [cytosol] + H2O [cytosol] + Glycerol 3-phosphate [extracellular space] -> ADP [cytosol] + Glycerol 3-phosphate [cytosol] + H+ [cytosol] + Phosphate [cytosol]
   Genes: WP_085248537.1 and AADZ78_RS09000 and AADZ78_RS09005 and AADZ78_RS09010

31. Hexanesulfonate transport via ABC system
   ATP [cytosol] + H2O [cytosol] + Hexanesulfonate [extracellular space] -> ADP [cytosol] + H+ [cytosol] + Phosphate [cytosol] + Hexanesulfonate [cytosol]

32. Mercury transport
   Hg2+ [extracellular space] <-> Hg2+ [cytosol]
   Genes: AADZ78_RS27930

33. Potassium ABC transporter, EC 3.6.3.12
   ATP [cytosol] + H2O [cytosol] + Potassium [extracellular space] -> ADP [cytosol] + H+ [cytosol] + Potassium [cytosol] + Phosphate [cytosol]
   Genes: kdpA and kdpB and AADZ78_RS21430

34. Lactose transport via ABC system (import)
   ATP [cytosol] + H2O [cytosol] + Lactose [extracellular space] -> ADP [cytosol] + H+ [cytosol] + Lactose [cytosol] + Phosphate [cytosol]
   Genes: WP_085253459.1 and AADZ78_RS17430 and AADZ78_RS17435

35. L LACt3
   L-Lactate [cytosol] + H+ [extracellular space] -> H+ [cytosol] + L-Lactate [extracellular space]
   Genes: AADZ78_RS01715

36. Laminoribiose transport via ABC-transporter
   ATP [cytosol] + H2O [cytosol] + Laminaribiose [extracellular space] -> ADP [cytosol] + H+ [cytosol] + Phosphate [cytosol] + Laminaribiose [cytosol]

37. Maltose transport via ABC system, EC 3.6.3.19
   ATP [cytosol] + H2O [cytosol] + Maltose [extracellular space] -> ADP [cytosol] + H+ [cytosol] + Maltose [cytosol] + Phosphate [cytosol]
   Genes: WP_085251253.1 and AADZ78_RS20095 and AADZ78_RS20105

38. MALTHPabc
   ATP [cytosol] + H2O [cytosol] + Maltoheptaose [extracellular space] -> ADP [cytosol] + H+ [cytosol] + Maltoheptaose [cytosol] + Phosphate [cytosol]
   Genes: WP_085251253.1 and AADZ78_RS20095 and AADZ78_RS20105

39. Maltotriose transport via ABC system, EC 3.6.3
   ATP [cytosol] + H2O [cytosol] + Maltotriose [extracellular space] -> ADP [cytosol] + H+ [cytosol] + Maltotriose [cytosol] + Phosphate [cytosol]

40. Magnesium transport in/out via permease (no H+)
   Magnesium [extracellular space] -> Magnesium [cytosol]
   Genes: AADZ78_RS20125 or corA

41. Manganese transport via ABC system, EC 3.6.3.35
   ATP [cytosol] + H2O [cytosol] + Mn2+ [extracellular space] -> ADP [cytosol] + H+ [cytosol] + Mn2+ [cytosol] + Phosphate [cytosol]
   Genes: AADZ78_RS24945 and AADZ78_RS24950 and AADZ78_RS24940

42. Manganese transport in via proton symport
   H+ [extracellular space] + Mn2+ [extracellular space] -> H+ [cytosol] + Mn2+ [cytosol]
   Genes: AADZ78_RS01130 or AADZ78_RS22255

43. Nickel transport via ABC system, EC 3.6.3.24
   ATP [cytosol] + H2O [cytosol] + Nickel [extracellular space] -> ADP [cytosol] + H+ [cytosol] + Nickel [cytosol] + Phosphate [cytosol]
   Genes: nicT

44. O-antigen unit (O5) translocase
   H+ [periplasm] + Undecaprenyl diphosphate galactose-rhamnose-mannose-abequose-acetyl [cytosol] -> H+ [cytosol] + Undecaprenyl diphosphate galactose-rhamnose-mannose-abequose-acetyl [periplasm]

45. O-antigen unit (O5) translocase
   Undecaprenyl diphosphate galactose-rhamnose-mannose-abequose-acetyl [periplasm] -> Undecaprenyl diphosphate galactose-rhamnose-mannose-abequose-acetyl [extracellular space]

46. Pdima translocase
   Phthiocerol dimycocerosate A (Mtb) [cytosol] -> Phthiocerol dimycocerosate A (Mtb) [extracellular space]
   Genes: AADZ78_RS08395

47. Phosphate transport via ABC system, EC 3.6.3.27
   ATP [cytosol] + H2O [cytosol] + Phosphate [extracellular space] -> ADP [cytosol] + H+ [cytosol] + 2 Phosphate [cytosol]
   Genes: pstB

48. Ppdima translocase
   Phenol phthiocerol dimycocerosate (Mtb) [cytosol] -> Phenol phthiocerol dimycocerosate (Mtb) [extracellular space]
   Genes: AADZ78_RS08395

49. L-proline transport via ABC system
   ATP [cytosol] + H2O [cytosol] + L-Proline [extracellular space] -> ADP [cytosol] + H+ [cytosol] + Phosphate [cytosol] + L-Proline [cytosol]
   Genes: AADZ78_RS26190 and AADZ78_RS26195 and AADZ78_RS26200 and AADZ78_RS26205

50. D-ribose transport via ABC system, EC 3.6.3.17
   ATP [cytosol] + H2O [cytosol] + D-Ribose [extracellular space] -> ADP [cytosol] + H+ [cytosol] + Phosphate [cytosol] + D-Ribose [cytosol]
   Genes: WP_085251253.1 and AADZ78_RS20095 and AADZ78_RS20105

51. L serine reversible transport via proton symport
   H+ [extracellular space] + L-Serine [extracellular space] <-> H+ [cytosol] + L-Serine [cytosol]
   Genes: AADZ78_RS01395

52. SKMt2
   H+ [extracellular space] + Shikimate [extracellular space] <-> H+ [cytosol] + Shikimate [cytosol]
   Genes: AADZ78_RS20305

53. Sulfur diffusion
   Sulfur [extracellular space] <-> Sulfur [cytosol]
   Genes: none (spontaneous)

54. Sulfate transport via ABC system, EC 3.6.3.25
   ATP [cytosol] + H2O [cytosol] + Sulfate [extracellular space] -> ADP [cytosol] + H+ [cytosol] + Phosphate [cytosol] + Sulfate [cytosol]
   Genes: AADZ78_RS17890 and cysW and cysT and AADZ78_RS17905

55. Tartrate/succinate antiporter
   Succinate [cytosol] + L-tartrate [extracellular space] <-> L-tartrate [cytosol] + Succinate [extracellular space]
   Genes: WP_085252576.1

56. Taurine transport via ABC system, EC 3.6.3.36
   ATP [cytosol] + H2O [cytosol] + Taurine [extracellular space] -> ADP [cytosol] + H+ [cytosol] + Phosphate [cytosol] + Taurine [cytosol]

57. Thymine transport inout via proton symport
   H+ [extracellular space] + Thymine [extracellular space] <-> H+ [cytosol] + Thymine [cytosol]

58. Trehalose  transport via ABC system
   ATP [cytosol] + H2O [cytosol] + Trehalose [extracellular space] -> ADP [cytosol] + H+ [cytosol] + Phosphate [cytosol] + Trehalose [cytosol]
   Genes: WP_085251253.1 and AADZ78_RS20095 and AADZ78_RS20105

59. Thiosulfate transport via ABC system, EC 3.6.3.25
   ATP [cytosol] + H2O [cytosol] + Thiosulfate [extracellular space] -> ADP [cytosol] + H+ [cytosol] + Phosphate [cytosol] + Thiosulfate [cytosol]
   Genes: AADZ78_RS17890 and cysW and cysT and AADZ78_RS17905

60. Xylotriose ABC transport
   ATP [cytosol] + H2O [cytosol] + Xylotriose [extracellular space] -> ADP [cytosol] + H+ [cytosol] + Phosphate [cytosol] + Xylotriose [cytosol]

61. D-xylose transport via ABC system
   ATP [cytosol] + H2O [cytosol] + D-Xylose [extracellular space] -> ADP [cytosol] + H+ [cytosol] + Phosphate [cytosol] + D-Xylose [cytosol]
   Genes: WP_085251253.1 and AADZ78_RS20095 and AADZ78_RS20105

62. Xylobiose ABC transport
   ATP [cytosol] + H2O [cytosol] + Xylobiose [extracellular space] -> ADP [cytosol] + H+ [cytosol] + Phosphate [cytosol] + Xylobiose [cytosol]

63. Copper transport via ABC system, EC 3.6.3.4
   ATP [cytosol] + H2O [cytosol] + Cu2+ [extracellular space] -> ADP [cytosol] + Cu2+ [cytosol] + H+ [cytosol] + Phosphate [cytosol]
   Genes: AADZ78_RS01015

64. Copper export via ATPase, EC 3.6.3.4
   ATP [cytosol] + Cu2+ [cytosol] + H2O [cytosol] -> ADP [cytosol] + H+ [cytosol] + Phosphate [cytosol] + Cu2+ [extracellular space]
   Genes: WP_085248790.1 or AADZ78_RS01015

65. Nitrite transport in via proton symport, reversible
   H+ [extracellular space] + Nitrite [extracellular space] <-> H+ [cytosol] + Nitrite [cytosol]
   Genes: AADZ78_RS15005

66. Nitrate transport in via nitrite antiport
   Nitrite [cytosol] + Nitrate [extracellular space] -> Nitrate [cytosol] + Nitrite [extracellular space]
   Genes: AADZ78_RS00770

67. Zinc transport out via antiport
   Zinc [cytosol] + H+ [extracellular space] + Potassium [extracellular space] -> H+ [cytosol] + Potassium [cytosol] + Zinc [extracellular space]
   Genes: AADZ78_RS03035

68. Zinc transport via ABC system, EC 3.6.3.5
   ATP [cytosol] + H2O [cytosol] + Zinc [extracellular space] -> ADP [cytosol] + H+ [cytosol] + Phosphate [cytosol] + Zinc [cytosol]
   Genes: AADZ78_RS24945 and AADZ78_RS24950 and AADZ78_RS24940

Subsystem: Transport